Organism: Bailinhaonella thermotolerans. Proteins placed by automatic annotation (unreviewed entries).

Sub-pathway: (S)-malate from isocitrate
Step 2 of 2: malate synthase (EC 2.3.3.9). Genes: D5H75_26310 (A0A3A4ALG4)
  glyoxylate + acetyl-CoA + H2O = (S)-malate + CoA + H(+) [RHEA:18181]

Pathway: glyoxylate cycle (carbohydrate metabolism) in Bailinhaonella thermotolerans.
